XMP biosynthesis via de novo pathway in Mucilaginibacter mallensis

Class: Purine metabolism. Proteins placed by automatic annotation (unreviewed entries).

Sub-pathway: XMP from IMP
Step 1 of 1: IMP dehydrogenase (EC 1.1.1.205). Genes: guaB (SAMN05216490_1803, A0A1H1V0F0)
  IMP + NAD(+) + H2O = XMP + NADH + H(+) [RHEA:11708]
